L-histidine biosynthesis in Rhizobium mesoamericanum STM3625

Class: Amino-acid biosynthesis. Proteins placed by automatic annotation (unreviewed entries).

Sub-pathway: L-histidine from 5-phospho-alpha-D-ribose 1-diphosphate
Step 1 of 9: ATP phosphoribosyltransferase (EC 2.4.2.17). Genes: hisG (BN77_1705, K0PXI8)
  1-(5-phospho-beta-D-ribosyl)-ATP + diphosphate = 5-phospho-alpha-D-ribose 1-diphosphate + ATP [RHEA:18473]
Step 2 of 9: phosphoribosyl-ATP diphosphatase (EC 3.6.1.31). Genes: hisE (BN77_0868, K0Q1H1)
  1-(5-phospho-beta-D-ribosyl)-ATP + H2O = 1-(5-phospho-beta-D-ribosyl)-5'-AMP + diphosphate + H(+) [RHEA:22828]
Step 3 of 9: phosphoribosyl-AMP cyclohydrolase (EC 3.5.4.19); phosphoribosyl-ATP diphosphatase (EC 3.6.1.31). Genes: hisI (BN77_2896, K0Q054)
  1-(5-phospho-beta-D-ribosyl)-5'-AMP + H2O = 1-(5-phospho-beta-D-ribosyl)-5-[(5-phospho-beta-D-ribosylamino)methylideneamino]imidazole-4-carboxamide [RHEA:20049]
  1-(5-phospho-beta-D-ribosyl)-ATP + H2O = 1-(5-phospho-beta-D-ribosyl)-5'-AMP + diphosphate + H(+) [RHEA:22828]
Step 4 of 9: 1-(5-phosphoribosyl)-5-[(5-phosphoribosylamino)methylideneamino]imidazole-4-carboxamide isomerase (EC 5.3.1.16). Genes: hisA (BN77_0870, K0Q4L2)
  1-(5-phospho-beta-D-ribosyl)-5-[(5-phospho-beta-D-ribosylamino)methylideneamino]imidazole-4-carboxamide = 5-[(5-phospho-1-deoxy-D-ribulos-1-ylimino)methylamino]-1-(5-phospho-beta-D-ribosyl)imidazole-4-carboxamide [RHEA:15469]
Step 5 of 9: imidazole glycerol-phosphate synthase (EC 4.3.2.10). Genes: hisF (BN77_0869, K0PVR9)
  5-[(5-phospho-1-deoxy-D-ribulos-1-ylimino)methylamino]-1-(5-phospho-beta-D-ribosyl)imidazole-4-carboxamide + L-glutamine = D-erythro-1-(imidazol-4-yl)glycerol 3-phosphate + 5-amino-1-(5-phospho-beta-D-ribosyl)imidazole-4-carboxamide + L-glutamate + H(+) [RHEA:24793]
Step 5 of 9: imidazole glycerol-phosphate synthase (EC 4.3.2.10); glutaminase (EC 3.5.1.2). Genes: hisH (BN77_0871, K0Q0Z7)
  5-[(5-phospho-1-deoxy-D-ribulos-1-ylimino)methylamino]-1-(5-phospho-beta-D-ribosyl)imidazole-4-carboxamide + L-glutamine = D-erythro-1-(imidazol-4-yl)glycerol 3-phosphate + 5-amino-1-(5-phospho-beta-D-ribosyl)imidazole-4-carboxamide + L-glutamate + H(+) [RHEA:24793]
  L-glutamine + H2O = L-glutamate + NH4(+) [RHEA:15889]
Step 6 of 9: imidazoleglycerol-phosphate dehydratase (EC 4.2.1.19). Genes: hisB (BN77_0873, K0Q1H8)
  D-erythro-1-(imidazol-4-yl)glycerol 3-phosphate = 3-(imidazol-4-yl)-2-oxopropyl phosphate + H2O [RHEA:11040]
Step 7 of 9: histidinol-phosphate transaminase (EC 2.6.1.9). Genes: hisC (BN77_0475, K0Q006)
  L-histidinol phosphate + 2-oxoglutarate = 3-(imidazol-4-yl)-2-oxopropyl phosphate + L-glutamate [RHEA:23744]
Step 8 of 9: histidinol-phosphatase (EC 3.1.3.15). Genes: BN77_0213 (K0PYA4)
  L-histidinol phosphate + H2O = L-histidinol + phosphate [RHEA:14465]
Step 9 of 9: histidinol dehydrogenase (EC 1.1.1.23). Genes: hisD (BN77_1495, K0PCQ4)
  L-histidinol + 2 NAD(+) + H2O = L-histidine + 2 NADH + 3 H(+) [RHEA:20641]

Not placed at a step:
Other members. Genes: hisZ (BN77_1704, K0PKW9)
